Cryptococcus neoformans var. grubii H99 (sysyboom/iCNG99): Ubiquinone and other terpenoid-quinone biosynthesis
Organism: Cryptococcus neoformans
8 reactions and 12 genes.

reaction | equation | compartment | EC | gene rule | PMID
R00734_c: L-tyrosine:2-oxoglutarate aminotransferase | L-Tyrosine + 2-Oxoglutarate <-> L-Glutamate + 3-(4-Hydroxyphenyl)pyruvate | cytoplasm | 2.6.1.1, 2.6.1.5, 2.6.1.9, 2.6.1.57 | CNAG_06555 or CNAG_06088 or CNAG_06026 or CNAG_03812 or CNAG_03808 or CNAG_05676 or CNAG_03828 | -
R03337_c: (R)-3-(4-hydroxyphenyl)lactate:NAD+ 2-oxidoreductase | NADH + H+ + 3-(4-Hydroxyphenyl)pyruvate -> NAD+ + (R)-3-(4-Hydroxyphenyl)lactate | cytoplasm | 1.1.1.110, 1.1.1.237 | CNAG_05979 | -
R03339_c: (R)-3-(4-hydroxyphenyl)lactate:NADP+ 2-oxidoreductase | NADPH + H+ + 3-(4-Hydroxyphenyl)pyruvate -> NADP+ + (R)-3-(4-Hydroxyphenyl)lactate | cytoplasm | 1.1.1.237 | CNAG_05979 | -
R00734_m: L-tyrosine:2-oxoglutarate aminotransferase | L-Tyrosine + 2-Oxoglutarate <-> L-Glutamate + 3-(4-Hydroxyphenyl)pyruvate | mitochondria | 2.6.1.1, 2.6.1.5, 2.6.1.9, 2.6.1.57 | CNAG_06555 or CNAG_06088 or CNAG_06026 or CNAG_03812 or CNAG_03808 or CNAG_05676 or CNAG_03828 | -
R01616_p: 4-Coumarate:CoA ligase (AMP-forming) | CoA + ATP + 4-Coumarate -> p-Coumaroyl-CoA + H+ + Diphosphate + AMP | peroxisome | 6.2.1.12 | CNAG_06433 | -
R02964_c: NADH:menaquinone oxidoreductase | NADH + Menaquinone + H+ -> NAD+ + Menaquinol | cytoplasm | 1.6.5.2 | CNAG_03948 or CNAG_03936 | -
R03816_c: NADH:phylloquinone oxidoreductase | Phylloquinone + NADH + H+ -> Phylloquinol + NAD+ | cytoplasm | 1.6.5.2 | CNAG_03948 or CNAG_03936 | -
R04030_p: O-Succinylbenzoate:CoA ligase (AMP-forming) | CoA + ATP + 2-Succinylbenzoate -> H+ + Diphosphate + AMP + 2-Succinylbenzoyl-CoA | peroxisome | 6.2.1.26 | CNAG_02449 | -